Valine, leucine and isoleucine degradation in Lentilactobacillus kefiri
Subsystem of Lactobacillus kefiri strain KR (Tjmoutinho/Lactobacillus), a genome-scale metabolic model of Lentilactobacillus kefiri. It holds 5 reactions and 5 genes.
The model file names no subsystems; reactions are grouped by the subsystem or pathway that their identifiers have in BiGG, VMH, KEGG or MetaCyc, so a group may be only a fragment of its pathway.

reaction | equation | compartment | EC | gene rule | PMID
rxn02933_c: (2S,3S)-3-hydroxy-2-methylbutanoyl-CoA:NAD+ oxidoreductase | NAD + 2-methyl-3-hydroxy-butyryl-CoA <-> NADH + H+ + 2-Methylacetoacetyl-CoA | cytosol | 1.1.1.178, 1.1.1.35 | (33962_._3_._peg_._2065 or 33962_._3_._peg_._2386) or (33962_._3_._peg_._2065 or 33962_._3_._peg_._2386) | -
rxn00676_c: acetyl-CoA:propanoyl-CoA 2-C-acetyltransferase | Acetyl-CoA + Propionyl-CoA <-> CoA + 2-Methylacetoacetyl-CoA | cytosol | 2.3.1.16, 2.3.1.9 | 33962_._3_._peg_._216 | -
rxn01575_c: L-Isoleucine:2-oxoglutarate aminotransferase | 2-Oxoglutarate + L-Isoleucine <-> L-Glutamate + 3MOP | cytosol | 2.6.1.42 | 33962_._3_._peg_._2219 or 33962_._3_._peg_._2220 | -
rxn00903_c: L-Valine:2-oxoglutarate aminotransferase | 2-Oxoglutarate + L-Valine <-> L-Glutamate + 3-Methyl-2-oxobutanoate | cytosol | 2.6.1.42, 2.6.1.6 | 33962_._3_._peg_._2219 or 33962_._3_._peg_._2220 | -
rxn00806_c: L-Leucine:2-oxoglutarate aminotransferase | 2-Oxoglutarate + L-Leucine <-> L-Glutamate + 4MOP | cytosol | 2.6.1.42, 2.6.1.6, 2.6.1.67 | 33962_._3_._peg_._2219 or 33962_._3_._peg_._2220 | -

Genes: 33962_._3_._peg_._2065, 33962_._3_._peg_._2386, 33962_._3_._peg_._2219, 33962_._3_._peg_._2220, 33962_._3_._peg_._216